Bacterial chemotaxis - Dickeya chrysanthemi
KEGG pathway dze02030
Organism: Dickeya chrysanthemi (Prokaryotes > Bacteria > Enterobacteria > Dickeya)
The steps and any description are KEGG's general ones. This genome's genes are matched to them by orthology.
Only part of this genome's gene assignments is listed here.
Class: Cellular Processes > Cell motility

[Interactions and regulation (reference wiring, genes placed by orthology)]
* Dd1591_1540 [cheA] activates Dd1591_1545 [cheY], Dd1591_1544 [cheB] and Dd1591_2613 [cheV] by phosphorylation.
* Dd1591_1544 [cheB] activates and inhibits Dd1591_1602 [mcp] group (Dd1591_1602 [mcp], Dd1591_4048 [mcp], Dd1591_0765 [tsr], Dd1591_2187 [tsr], Dd1591_0769 [tar], Dd1591_1776 [tar]) and Dd1591_0805 [aer] by demethylation.
* Dd1591_0805 [aer] activates Dd1591_1540 [cheA].
* Dd1591_1602 [mcp] group activates Dd1591_1540 [cheA].
* Dd1591_1545 [cheY] acts indirectly on Dd1591_1568 [fliN].
* Dd1591_1568 [fliN] acts indirectly on the complex of Dd1591_1538 [motA] + Dd1591_1539 [motB].
* Dd1591_1568 [fliN] inhibits Dd1591_1545 [cheY] by dephosphorylation.
* D-Ribose activates Dd1591_4172 [rbsB].
* D-Galactose activates Dd1591_2995 [mglB].
* Dipeptide activates Dd1591_2505 [dppA]/Dd1591_4098 [dppA].
* Serine activates Dd1591_0765 [tsr]/Dd1591_2187 [tsr].
* Dd1591_0765 [tsr]/Dd1591_2187 [tsr] activates Dd1591_1540 [cheA].
* L-Aspartate activates Dd1591_0769 [tar]/Dd1591_1776 [tar].
* Dd1591_0769 [tar]/Dd1591_1776 [tar] activates Dd1591_1540 [cheA].

[Genes]
* Dd1591_1568: flagellar motor switch protein FliN [K02417]
* Dd1591_1538: flagellar motor protein MotA [K02556]
* Dd1591_1539: OmpA\/MotB domain protein [K02557]
* Dd1591_1602: methyl-accepting chemotaxis sensory transducer [K03406]
* Dd1591_4048: methyl-accepting chemotaxis sensory transducer [K03406]
* Dd1591_1540: CheA signal transduction histidine kinase [K03407; EC 2.7.13.3]
* Dd1591_1544: response regulator receiver modulated CheB methylesterase [K03412; EC 3.1.1.61, 3.5.1.44]
* Dd1591_1545: response regulator receiver protein [K03413]
* Dd1591_2613: response regulator receiver modulated CheW protein [K03415]
* Dd1591_0805: methyl-accepting chemotaxis sensory transducer with Pas/Pac sensor [K03776]
* Dd1591_0765: methyl-accepting chemotaxis sensory transducer [K05874]
* Dd1591_2187: methyl-accepting chemotaxis sensory transducer [K05874]
* Dd1591_0769: methyl-accepting chemotaxis sensory transducer [K05875]
* Dd1591_1776: methyl-accepting chemotaxis sensory transducer [K05875]
* Dd1591_4172: periplasmic binding protein\/LacI transcriptional regulator [K10439]
* Dd1591_2995: periplasmic binding protein\/LacI transcriptional regulator [K10540]
* Dd1591_2505: extracellular solute-binding protein family 5 [K12368]
* Dd1591_4098: extracellular solute-binding protein family 5 [K12368]
